Pathway: Sulfur relay system - Brevundimonas fontaquae
KEGG pathway bfq04122
Organism: Brevundimonas fontaquae (Prokaryotes > Bacteria > Alphaproteobacteria > Brevundimonas)
Genes are placed on KEGG's reference pathway by orthology. The organism may not use every step.
Only part of this genome's gene assignments is listed here.
Class: Genetic Information Processing > Folding, sorting and degradation

Ubiquitin and ubiquitin-like proteins (Ubls) are signalling messengers that control many cellular functions, such as cell proliferation, apoptosis, and DNA repair. It is suggested that Ub-protein modification evolved from prokaryotic sulfurtransfer systems. Molybdenum cofactor (Moco) and thiamin are sulfur-containing cofactors whose biosynthesis includes a key sulfur transfer step that uses unique sulfur carrier proteins, MoaD and ThiS. Ubiquitin, MoaD, and ThiS are all structurally related proteins whose C-termini are activated through adenylation by homologous E1-like enzymes. s2T biosynthesis may share similar chemistry with Moco and thiamin synthesis. In Saccharomyces cerevisiae, Urm1 and Uba4 function as part of a ubl protein conjugation system, though they have sequence homology to bacterial sulfur-transfer enzymes and the ability to function in sulfur transfer.

Genes:
* mnmA (JX001_13095): tRNA-uridine 2-sulfurtransferase [K00566; EC 2.8.1.13]
* sseA (JX001_10315): thiosulfate/3-mercaptopyruvate sulfurtransferase [K01011; EC 2.8.1.1, 2.8.1.2]
* thiS (JX001_11910): sulfur carrier protein [K03154]
* JX001_10815: sulfurtransferase TusA family protein [K04085; EC 2.8.1.-]
* moeB (JX001_03810): molybdopterin-synthase adenylyltransferase [K21029; EC 2.7.7.80]
